A KEGG organism pathway
Organism: Nelumbo nucifera (sacred lotus) (Eukaryotes > Plants > Eudicots > Lotus family)
Projected from a reference pathway through KEGG orthologs, so not all of it need apply to this organism.

Reaction sequence 1:
Step 1: alpha-D-Glucose => alpha-D-Glucose 6-phosphate. ATP + alpha-D-Glucose <=> ADP + alpha-D-Glucose 6-phosphate (R01786, EC 2.7.1.1). Catalysed by hexokinase: 104589874, HXK2 (104592043), 104604479, HXK3 (104605346), HKL3 (104607580), 104608892, 104608947.
Step 2: alpha-D-Glucose 6-phosphate <=> D-Fructose 6-phosphate (R13199, EC 5.3.1.9). Catalysed by glucose-6-phosphate isomerase: 104595713, 104601885, 104603808, 104608602.
Step 3: D-Fructose 6-phosphate => D-Fructose 1,6-bisphosphate. ATP + D-Fructose 6-phosphate <=> ADP + D-Fructose 1,6-bisphosphate (R00756, EC 2.7.1.11). Catalysed by 6-phosphofructokinase 1: 104588249, PFK2 (104589818), 104597444, 104598147, PFK5 (104603904), 104604460, 104610484.
Step 4: D-Fructose 1,6-bisphosphate <=> Glycerone phosphate + D-Glyceraldehyde 3-phosphate (R01068, EC 4.1.2.13). Catalysed by fructose-bisphosphate aldolase, class I: FBA4 (104587765), 104589811, 104592611, 104594310, 104602041, 104607517, 104612484, PDE345 (104613328).
Step 5: Glycerone phosphate <=> D-Glyceraldehyde 3-phosphate. D-Glyceraldehyde 3-phosphate <=> Glycerone phosphate (R01015, EC 5.3.1.1). Catalysed by triosephosphate isomerase (TIM): TPI (104597191), 104602457, 104605197, 104605564.
Step 6: D-Glyceraldehyde 3-phosphate <=> 3-Phospho-D-glyceroyl phosphate. D-Glyceraldehyde 3-phosphate + Orthophosphate + NAD+ <=> 3-Phospho-D-glyceroyl phosphate + NADH + H+ (R01061, EC 1.2.1.12). Catalysed by glyceraldehyde 3-phosphate dehydrogenase (phosphorylating): 104586725, 104591636, 104591639, 104611012.
Step 7: 3-Phospho-D-glyceroyl phosphate <=> 3-Phospho-D-glycerate. ATP + 3-Phospho-D-glycerate <=> ADP + 3-Phospho-D-glyceroyl phosphate (R01512, EC 2.7.2.3). Catalysed by phosphoglycerate kinase: 104595091, 104606042, 104610834.
Step 8: 3-Phospho-D-glycerate <=> 2-Phospho-D-glycerate. 2-Phospho-D-glycerate <=> 3-Phospho-D-glycerate (R01518, EC 5.4.2.11, 5.4.2.12). Catalysed by 2,3-bisphosphoglycerate-dependent phosphoglycerate mutase: 104600104; 2,3-bisphosphoglycerate-independent phosphoglycerate mutase: 104612943; 2,3-bisphosphoglycerate-dependent phosphoglycerate mutase: 104605586.
Step 9: 2-Phospho-D-glycerate <=> Phosphoenolpyruvate. 2-Phospho-D-glycerate <=> Phosphoenolpyruvate + H2O (R00658, EC 4.2.1.11). Catalysed by enolase 1/2/3: 104587589, 104597028, 104597800, 104600649, ENOC (104601180), 104611838, 104612508.
Step 10: Phosphoenolpyruvate => Pyruvate. ATP + Pyruvate <=> ADP + Phosphoenolpyruvate (R00200, EC 2.7.1.40). Catalysed by pyruvate kinase: 104587381, 104591283, 104591309, 104597708, PKP-BETA1 (104600275), 104603994, 104604215, 104606028, 104610148, 104610149, PKP3 (104610400), 104611174, 104611302, 104612526, PKP-ALPHA (104613264).

Reaction sequence 2:
Step 1: Oxaloacetate => Phosphoenolpyruvate. ATP + Oxaloacetate <=> ADP + Phosphoenolpyruvate + CO2 (R00341, EC 4.1.1.49). Catalysed by phosphoenolpyruvate carboxykinase (ATP): 104595577, 104610545.
Step 2: Phosphoenolpyruvate <=> 2-Phospho-D-glycerate. Reaction R00658 (104587589, 104597028, 104597800, 104600649, ENOC, 104611838, 104612508), as in step 9 of reaction sequence 1.
Step 3: 2-Phospho-D-glycerate <=> 3-Phospho-D-glycerate. Reaction R01518 (104600104, 104612943, 104605586), as in step 8 of reaction sequence 1.
Step 4: 3-Phospho-D-glycerate <=> 3-Phospho-D-glyceroyl phosphate. Reaction R01512 (104595091, 104606042, 104610834), as in step 7 of reaction sequence 1.
Step 5: 3-Phospho-D-glyceroyl phosphate <=> D-Glyceraldehyde 3-phosphate. Reaction R01061 (104586725, 104591636, 104591639, 104611012), as in step 6 of reaction sequence 1.
Step 6: D-Glyceraldehyde 3-phosphate <=> Glycerone phosphate. Reaction R01015 (TPI, 104602457, 104605197, 104605564), as in step 5 of reaction sequence 1.
Step 7: Glycerone phosphate + D-Glyceraldehyde 3-phosphate <=> D-Fructose 1,6-bisphosphate. Reaction R01068 (FBA4, 104589811, 104592611, 104594310, 104602041, 104607517, 104612484, PDE345), as in step 4 of reaction sequence 1.
Step 8: D-Fructose 1,6-bisphosphate => D-Fructose 6-phosphate. D-Fructose 1,6-bisphosphate + H2O <=> D-Fructose 6-phosphate + Orthophosphate (R00762, EC 3.1.3.11). Catalysed by fructose-1,6-bisphosphatase I: 104595502, 104597042, FBP (104599883), 104601169.

Reaction sequence 3:
Step 1: Pyruvate + Thiamin diphosphate => 2-(alpha-Hydroxyethyl)thiamine diphosphate. Pyruvate + Thiamin diphosphate <=> 2-(alpha-Hydroxyethyl)thiamine diphosphate + CO2 (R00014, EC 1.2.4.1, 4.1.1.1). Catalysed by pyruvate dehydrogenase E1 component subunit alpha: 104593397, 104596102, 104607993; pyruvate dehydrogenase E1 component subunit beta: 104590786, 104591799, 104592796, 104605406; pyruvate decarboxylase: 104594948, 104594950, 104597315, 104602557, 104612119, 104613082, 104613083.
Step 2: 2-(alpha-Hydroxyethyl)thiamine diphosphate + Enzyme N6-(lipoyl)lysine <=> [Dihydrolipoyllysine-residue acetyltransferase] S-acetyldihydrolipoyllysine + Thiamin diphosphate (R03270, EC 1.2.4.1). Catalysed by pyruvate dehydrogenase E1 component subunit alpha: 104593397, 104596102, 104607993; pyruvate dehydrogenase E1 component subunit beta: 104590786, 104591799, 104592796, 104605406.
Step 3: [Dihydrolipoyllysine-residue acetyltransferase] S-acetyldihydrolipoyllysine <=> Acetyl-CoA + Enzyme N6-(dihydrolipoyl)lysine. Acetyl-CoA + Enzyme N6-(dihydrolipoyl)lysine <=> CoA + [Dihydrolipoyllysine-residue acetyltransferase] S-acetyldihydrolipoyllysine (R02569, EC 2.3.1.12). Catalysed by pyruvate dehydrogenase E2 component (dihydrolipoyllysine-residue acetyltransferase): 104586674, LTA3 (104587351), EMB3003 (104596764), 104600658, LTA2 (104601757).
Alternative to steps 1-3: Pyruvate => Acetyl-CoA. Pyruvate + CoA + NAD+ <=> Acetyl-CoA + CO2 + NADH + H+ (R00209, EC 1.2.1.104). Catalysed by pyruvate dehydrogenase E1 component subunit alpha: 104593397, 104596102, 104607993; pyruvate dehydrogenase E1 component subunit beta: 104590786, 104591799, 104592796, 104605406; dihydrolipoyl dehydrogenase: 104593915, 104593916, 104598802, 104605099; pyruvate dehydrogenase E2 component (dihydrolipoyllysine-residue acetyltransferase): 104586674, LTA3, EMB3003, 104600658, LTA2.
Step 4: Enzyme N6-(dihydrolipoyl)lysine <=> Enzyme N6-(lipoyl)lysine. Enzyme N6-(dihydrolipoyl)lysine + NAD+ <=> Enzyme N6-(lipoyl)lysine + NADH + H+ (R07618, EC 1.8.1.4). Catalysed by dihydrolipoyl dehydrogenase: 104593915, 104593916, 104598802, 104605099.

Further reactions:
alpha-D-Glucose <=> beta-D-Glucose (R01602, EC 5.1.3.3). Catalysed by aldose 1-epimerase: 104586790, 104596537, 104597087, 104603444, 104609989.
beta-D-Glucose => beta-D-Glucose 6-phosphate. ATP + beta-D-Glucose <=> ADP + beta-D-Glucose 6-phosphate (R01600, EC 2.7.1.1). Catalysed by hexokinase: 104589874, HXK2, 104604479, HXK3, HKL3, 104608892, 104608947.
alpha-D-Glucose 6-phosphate <=> beta-D-Glucose 6-phosphate (R02739, EC 5.1.3.15, 5.3.1.9). Catalysed by glucose-6-phosphate 1-epimerase: 104590463, 104591499, 104593081, 104593418, 104600300, 104601840; glucose-6-phosphate isomerase: 104595713, 104601885, 104603808, 104608602.
alpha-D-Glucose 6-phosphate <=> beta-D-Fructose 6-phosphate (R02740, EC 5.3.1.9). Catalysed by glucose-6-phosphate isomerase: 104595713, 104601885, 104603808, 104608602.
D-Fructose 6-phosphate <=> D-Fructose 1,6-bisphosphate. Diphosphate + D-Fructose 6-phosphate <=> Orthophosphate + D-Fructose 1,6-bisphosphate (R00764, EC 2.7.1.90). Catalysed by diphosphate-dependent phosphofructokinase: 104588051, 104594094, 104603836, 104606877, 104610420.
D-Glyceraldehyde 3-phosphate => 3-Phospho-D-glycerate. D-Glyceraldehyde 3-phosphate + NADP+ + H2O <=> 3-Phospho-D-glycerate + NADPH + H+ (R01058, EC 1.2.1.9). Catalysed by glyceraldehyde-3-phosphate dehydrogenase (NADP+): 104603324, 104610711, 104610767.
2,3-Bisphospho-D-glycerate => 2-Phospho-D-glycerate. 2,3-Bisphospho-D-glycerate + H2O <=> 2-Phospho-D-glycerate + Orthophosphate (R09532, EC 3.1.3.80). Catalysed by multiple inositol-polyphosphate phosphatase / 2,3-bisphosphoglycerate 3-phosphatase: 104597681.
Pyruvate <=> Phosphoenolpyruvate. ATP + Pyruvate + Orthophosphate <=> AMP + Phosphoenolpyruvate + Diphosphate (R00206, EC 2.7.9.1). Catalysed by pyruvate, orthophosphate dikinase: 104586873, PPDK (104613169).
Acetate => Acetyl-CoA. ATP + Acetate + CoA <=> AMP + Diphosphate + Acetyl-CoA (R00235, EC 6.2.1.1). Catalysed by acetyl-CoA synthetase: 104591930, 104592674; acetate/butyrate---CoA ligase: 104598812, 104605106.
2-(alpha-Hydroxyethyl)thiamine diphosphate => Acetaldehyde. Acetaldehyde + Thiamin diphosphate <=> 2-(alpha-Hydroxyethyl)thiamine diphosphate (R00755, EC 4.1.1.1). Catalysed by pyruvate decarboxylase: 104594948, 104594950, 104597315, 104602557, 104612119, 104613082, 104613083.
Acetaldehyde <=> Acetate. Acetaldehyde + NAD+ + H2O <=> Acetate + NADH + H+ (R00710, EC 1.2.1.3). Catalysed by aldehyde dehydrogenase (NAD+): 104587549, 104593233, 104602015, 104603467, 104605787, 104607546, 104607896; aldehyde dehydrogenase family 7 member A1: ALDH7B4 (104600531).
(S)-Lactate <=> Pyruvate. (S)-Lactate + NAD+ <=> Pyruvate + NADH + H+ (R00703, EC 1.1.1.27). Catalysed by L-lactate dehydrogenase: 104598553, 104598555, 109114717.
Ethanol <=> Acetaldehyde. Ethanol + NADP+ <=> Acetaldehyde + NADPH + H+ (R00746, EC 1.1.1.2). Catalysed by alcohol dehydrogenase (NADP+): 104592716, 104597090, 104597251, 104601121, 104601125, 104602502.
Ethanol <=> Acetaldehyde. Ethanol + NAD+ <=> Acetaldehyde + NADH + H+ (R00754, EC 1.1.1.1). Catalysed by alcohol dehydrogenase: 104591592, 104593731, 104604654; S-(hydroxymethyl)glutathione dehydrogenase / alcohol dehydrogenase: 104602100, 104602724, 104608646, 104612080; alcohol dehydrogenase class-P: 104587947, 104587949, 104587950, 104589271, 104589272, 104602143, 104606799.
D-Glucose 1-phosphate <=> alpha-D-Glucose 6-phosphate (R00959, EC 5.4.2.2). Catalysed by phosphoglucomutase: 104596231, 104603722, 104607342, 104608353.

Compounds on the reference map, across all species:
Pyruvate; Acetyl-CoA; D-Glucose; Acetate; Oxaloacetate; Thiamin diphosphate; Phosphoenolpyruvate; Acetaldehyde; D-Fructose 6-phosphate; D-Glucose 1-phosphate; Glycerone phosphate; D-Glyceraldehyde 3-phosphate; (S)-Lactate; 3-Phospho-D-glycerate; beta-D-Glucose; 3-Phospho-D-glyceroyl phosphate; alpha-D-Glucose; D-Fructose 1,6-bisphosphate; Ethanol; 2-Phospho-D-glycerate; alpha-D-Glucose 6-phosphate; 2,3-Bisphospho-D-glycerate; beta-D-Glucose 6-phosphate; Salicin; 2-(alpha-Hydroxyethyl)thiamine diphosphate; Arbutin; Arbutin 6-phosphate; Salicin 6-phosphate; Enzyme N6-(lipoyl)lysine; Enzyme N6-(dihydrolipoyl)lysine; [Dihydrolipoyllysine-residue acetyltransferase] S-acetyldihydrolipoyllysine

This pathway is Glycolysis / Gluconeogenesis - Nelumbo nucifera (sacred lotus).
KEGG pathway nnu00010
Class: Metabolism > Carbohydrate metabolism

Glycolysis is the process of converting glucose into pyruvate and generating small amounts of ATP (energy) and NADH (reducing power). It is a central pathway that produces important precursor metabolites: six-carbon compounds of glucose-6P and fructose-6P and three-carbon compounds of glycerone-P, glyceraldehyde-3P, glycerate-3P, phosphoenolpyruvate, and pyruvate. Acetyl-CoA, another important precursor metabolite, is produced by oxidative decarboxylation of pyruvate. When the enzyme genes of this pathway are examined in completely sequenced genomes, the reaction steps of three-carbon compounds from glycerone-P to pyruvate form a conserved core module, which is found in almost all organisms and which sometimes contains operon structures in bacterial genomes. Gluconeogenesis is a synthesis pathway of glucose from noncarbohydrate precursors. It is essentially a reversal of glycolysis with minor variations of alternative paths.

Modules complete in this genome:
Glycolysis, core module involving three-carbon compounds (M00002)
Gluconeogenesis, oxaloacetate => fructose-6P (M00003)
Glycolysis (Embden-Meyerhof pathway), glucose => pyruvate (M00001)
Pyruvate oxidation, pyruvate => acetyl-CoA (M00307)

Related pathways:
Citrate cycle (TCA cycle); Pentose phosphate pathway; Starch and sucrose metabolism; Pyruvate metabolism; Propanoate metabolism; Carbon fixation in photosynthetic organisms
